# Haus1
Organism: Mus musculus (translated from human by orthology)
Identifier: A0A494BB26

Regulation collected from pathway and interaction resources:
E2f4 (Transcription factor E2F4) regulates transcription of Haus1 [HTRIdb; PMID 17531812]
Binding partners, no direction known: Cchcr1 [HuRI, IntAct; PMID 25416956, 32296183]; Dmd [HINT, IntAct; PMID 33961781, 25416956]; Haus4 [DIP, HINT, IntAct; PMID 25173975, 19369198, 36114186, 27107012]; Haus6 [HINT, IntAct; PMID 19369198, 25173975]; Ift20 [HINT, IntAct; PMID 33961781, 25416956]; Mcm10 [HPRD, SPIKE; PMID 15232106, 16189514]; Mcm3 [HPRD, SPIKE; PMID 15232106, 16189514]; Odad1 [HINT, IntAct; PMID 33961781, 25416956]; Trim69 [HuRI, IntAct; PMID 32296183]; Tsg101 [HuRI, IntAct; PMID 25416956, 32296183]; Washc3 [HuRI, IntAct; PMID 21516116, 25416956, 32296183]